Glycolysis in Paracoccus gahaiensis

Class: Carbohydrate degradation. Proteins placed by automatic annotation (unreviewed entries).

Sub-pathway: D-glyceraldehyde 3-phosphate and glycerone phosphate from D-glucose
Step 2 of 4: glucose-6-phosphate isomerase (EC 5.3.1.9). Genes: pgi (FA743_05730, A0A4U0RCD8)
  alpha-D-glucose 6-phosphate = beta-D-fructose 6-phosphate [RHEA:11816]
Step 4 of 4: fructose-bisphosphate aldolase (EC 4.1.2.13). Genes: FA743_10090 (A0A4U0RBH6)
  beta-D-fructose 1,6-bisphosphate = D-glyceraldehyde 3-phosphate + dihydroxyacetone phosphate [RHEA:14729]

Sub-pathway: D-glyceraldehyde 3-phosphate from glycerone phosphate
Step 1 of 1: triose-phosphate isomerase (EC 5.3.1.1). Genes: FA743_10105 (A0A4U0R9R3), tpiA (FA743_10140, A0A4U0RBI3)
  D-glyceraldehyde 3-phosphate = dihydroxyacetone phosphate [RHEA:18585]

Sub-pathway: pyruvate from D-glyceraldehyde 3-phosphate
Step 2 of 5: phosphoglycerate kinase (EC 2.7.2.3). Genes: pgk (FA743_00310, A0A4U0RZE0)
  (2R)-3-phosphoglycerate + ATP = (2R)-3-phospho-glyceroyl phosphate + ADP [RHEA:14801]
Step 3 of 5: phosphoglycerate mutase (2,3-diphosphoglycerate-dependent) (EC 5.4.2.11); phosphoglycerate mutase (2,3-diphosphoglycerate-independent) (EC 5.4.2.12). Genes: gpmI (FA743_06755, A0A4U0RBC0)
  (2R)-2-phosphoglycerate = (2R)-3-phosphoglycerate [RHEA:15901]
Step 4 of 5: phosphopyruvate hydratase (EC 4.2.1.11). Genes: eno (FA743_00245, A0A4U0RZD1)
  (2R)-2-phosphoglycerate = phosphoenolpyruvate + H2O [RHEA:10164]
Step 5 of 5: pyruvate kinase (EC 2.7.1.40). Genes: pyk (FA743_12965, A0A4U0R9J1)
  pyruvate + ATP = phosphoenolpyruvate + ADP + H(+) [RHEA:18157]
